Pathway: Ubiquinone and other terpenoid-quinone biosynthesis - Bradyrhizobium genosp. P
KEGG pathway bgep00130
Organism: Bradyrhizobium genosp. P (Prokaryotes > Bacteria > Alphaproteobacteria > Bradyrhizobium)
Genes are placed on KEGG's reference pathway by orthology. The organism may not use every step.
Class: Metabolism > Metabolism of cofactors and vitamins

Ubiquinone (UQ), also called coenzyme Q, and plastoquinone (PQ) are electron carriers in oxidative phosphorylation and photosynthesis, respectively. The quinoid nucleus of ubiquinone is derived from the shikimate pathway; 4-hydroxybenzoate is directly formed from chorismate in bacteria, while it can be formed from either chorismate or tyrosine in yeast. The following biosynthesis of terpenoid moiety involves reactions of prenylation, decarboxylation, and three hydroxylations alternating with three methylations. The order of these reactions are somewhat different between bacteria and yeast. Phylloquinone (vitamin K1), menaquinone (vitamin K2), and tocopherol (vitamin E) are fat-soluble vitamins. Phylloquinone is a compound present in all photosynthetic plants serving as a cofactor for photosystem I-mediated electron transport. Menaquinone is an obligatory component of the electron-transfer pathway in bacteria.

Ubiquinone biosynthesis, prokaryotes, chorismate (+ polyprenyl-PP) => ubiquinol (module M00117, partly present):
Step 1: Chorismate <=> 4-Hydroxybenzoate. Reaction R01302. No gene is listed for this step.
Step 2: 4-Hydroxybenzoate + all-trans-Polyprenyl diphosphate => 4-Hydroxy-3-polyprenylbenzoate. all-trans-Polyprenyl diphosphate + 4-Hydroxybenzoate <=> 4-Hydroxy-3-polyprenylbenzoate + Diphosphate (R05000, EC 2.5.1.39). Catalysed by 4-hydroxybenzoate polyprenyltransferase: ubiA (ACP2YO_40610).
Step 3: 4-Hydroxy-3-polyprenylbenzoate => 2-Polyprenylphenol. 2-Polyprenylphenol + CO2 <=> 4-Hydroxy-3-polyprenylbenzoate (R04985, EC 4.1.1.98). Catalysed by flavin prenyltransferase: ACP2YO_33340.
Step 4: 2-Polyprenylphenol => 2-Polyprenyl-6-hydroxyphenol. Reaction R08768. No gene is listed for this step.
Step 5: 2-Polyprenyl-6-hydroxyphenol => 2-Polyprenyl-6-methoxyphenol. 2-Polyprenyl-6-hydroxyphenol + S-Adenosyl-L-methionine <=> 2-Polyprenyl-6-methoxyphenol + S-Adenosyl-L-homocysteine (R08769, EC 2.1.1.222). Catalysed by 2-polyprenyl-6-hydroxyphenyl methylase / 3-demethylubiquinone-9 3-methyltransferase: ubiG (ACP2YO_47165).
Step 6: 2-Polyprenyl-6-methoxyphenol => 2-Methoxy-6-all-trans-polyprenyl-1,4-benzoquinol. 2-Polyprenyl-6-methoxyphenol + Oxygen <=> 2-Methoxy-6-all-trans-polyprenyl-1,4-benzoquinol + H2O (R12658, EC 1.14.13.-). Catalysed by 2-octaprenyl-6-methoxyphenol hydroxylase: ACP2YO_01340, ACP2YO_24230.
Step 7: 2-Methoxy-6-all-trans-polyprenyl-1,4-benzoquinol => 5-Methoxy-2-methyl-3-(all-trans-polyprenyl)benzene-1,4-diol. S-Adenosyl-L-methionine + 2-Methoxy-6-all-trans-polyprenyl-1,4-benzoquinol <=> S-Adenosyl-L-homocysteine + 5-Methoxy-2-methyl-3-(all-trans-polyprenyl)benzene-1,4-diol (R09737, EC 2.1.1.201). Catalysed by demethylmenaquinone methyltransferase / 2-methoxy-6-polyprenyl-1,4-benzoquinol methylase: ubiE (ACP2YO_00405).
Step 8: 5-Methoxy-2-methyl-3-(all-trans-polyprenyl)benzene-1,4-diol => 3-Demethylubiquinol. Reaction R12067. No gene is listed for this step.
Step 9: 3-Demethylubiquinol => Ubiquinol. S-Adenosyl-L-methionine + 3-Demethylubiquinol <=> S-Adenosyl-L-homocysteine + Ubiquinol (R12657, EC 2.1.1.64). Catalysed by 2-polyprenyl-6-hydroxyphenyl methylase / 3-demethylubiquinone-9 3-methyltransferase: ubiG.

Further reactions:
* Demethylmenaquinol => Menaquinol. Demethylmenaquinol + S-Adenosyl-L-methionine <=> Menaquinol + S-Adenosyl-L-homocysteine (R09736, EC 2.1.1.163). Catalysed by demethylmenaquinone methyltransferase / 2-methoxy-6-polyprenyl-1,4-benzoquinol methylase: ubiE.
* Phylloquinone => Phylloquinol. Phylloquinone + NADH + H+ <=> Phylloquinol + NAD+ (R03816, EC 1.6.5.2). Catalysed by NAD(P)H dehydrogenase (quinone): wrbA (ACP2YO_40860).
* Menaquinone => Menaquinol. Menaquinone + H+ + NADH <=> Menaquinol + NAD+ (R02964, EC 1.6.5.2). Catalysed by NAD(P)H dehydrogenase (quinone): wrbA.
* 3-(4-Hydroxyphenyl)pyruvate => Homogentisate. 3-(4-Hydroxyphenyl)pyruvate + Oxygen <=> Homogentisate + CO2 (R02521, EC 1.13.11.27). Catalysed by 4-hydroxyphenylpyruvate dioxygenase: hppD (ACP2YO_02890).
* 4-Hydroxybenzoyl-CoA => 4-Hydroxybenzoate. 4-Hydroxybenzoyl-CoA + H2O <=> 4-Hydroxybenzoate + CoA (R01301, EC 3.1.2.23). Catalysed by 4-hydroxybenzoyl-CoA thioesterase: ACP2YO_14580, ACP2YO_45690.
* 2-Polyprenyl-6-methoxyphenol + Oxygen <=> 2-Polyprenyl-6-methoxy-1,4-benzoquinone + H2O (R08773, EC 1.14.13.-). Catalysed by 2-octaprenyl-6-methoxyphenol hydroxylase: ACP2YO_01340, ACP2YO_24230.
* 2-Polyprenyl-6-methoxy-1,4-benzoquinone + S-Adenosyl-L-methionine <=> 2-Polyprenyl-3-methyl-6-methoxy-1,4-benzoquinone + S-Adenosyl-L-homocysteine (R08774). Catalysed by demethylmenaquinone methyltransferase / 2-methoxy-6-polyprenyl-1,4-benzoquinol methylase: ubiE.
